Photosynthesis - antenna proteins - Gossypium raimondii
KEGG pathway gra00196
Organism: Gossypium raimondii (Eukaryotes > Plants > Eudicots > Mallow family)
Derived from the reference map by orthology, which does not show that the pathway is active here.
Class: Metabolism > Energy metabolism

Genes
  105782926: chlorophyll a-b binding protein 6, chloroplastic [K08907]
  105768980: chlorophyll a-b binding protein 6, chloroplastic [K08907]
  105796928: photosystem I chlorophyll a/b-binding protein 6, chloroplastic [K08908]
  105785755: chlorophyll a-b binding protein 7, chloroplastic [K08908]
  105764340: chlorophyll a-b binding protein 7, chloroplastic [K08908]
  105803378: photosystem I chlorophyll a/b-binding protein 3-1, chloroplastic [K08909]
  105787926: chlorophyll a-b binding protein 4, chloroplastic [K08910]
  105764658: chlorophyll a-b binding protein 4, chloroplastic [K08910]
  105772964: chlorophyll a-b binding protein of LHCII type 1 [K08912]
  105776771: chlorophyll a-b binding protein of LHCII type 1 [K08912]
  105769607: chlorophyll a-b binding protein of LHCII type 1 [K08912]
  105802910: chlorophyll a-b binding protein 151, chloroplastic [K08913]
  105799687: chlorophyll a-b binding protein 151, chloroplastic [K08913]
  105799714: chlorophyll a-b binding protein 151, chloroplastic [K08913]
  105779654: chlorophyll a-b binding protein 13, chloroplastic [K08914]
  105768320: chlorophyll a-b binding protein 13, chloroplastic [K08914]
  105786561: chlorophyll a-b binding protein CP29.1, chloroplastic [K08915]
  105777726: chlorophyll a-b binding protein CP29.3, chloroplastic [K08915]
  105774704: chlorophyll a-b binding protein CP29.3, chloroplastic [K08915]
  105778176: chlorophyll a-b binding protein CP26, chloroplastic [K08916]
  105769916: chlorophyll a-b binding protein CP26, chloroplastic [K08916]
  105795060: chlorophyll a-b binding protein CP24 10A, chloroplastic [K08917]
  105778810: chlorophyll a-b binding protein CP24 10A, chloroplastic [K08917]
  105788370: chlorophyll a-b binding protein 7, chloroplastic [K14172]
